Organism: Pseudomonas meliae. Proteins placed by automatic annotation (unreviewed entries).

Sub-pathway: IMP from 5-formamido-1-(5-phospho-D-ribosyl)imidazole-4-carboxamide
Step 1 of 1: IMP cyclohydrolase (EC 3.5.4.10); phosphoribosylaminoimidazolecarboxamide formyltransferase (EC 2.1.2.3). Genes: purH (ALO64_03967, A0A0P9V2B0)
  IMP + H2O = 5-formamido-1-(5-phospho-D-ribosyl)imidazole-4-carboxamide [RHEA:18445]
  (6R)-10-formyltetrahydrofolate + 5-amino-1-(5-phospho-beta-D-ribosyl)imidazole-4-carboxamide = 5-formamido-1-(5-phospho-D-ribosyl)imidazole-4-carboxamide + (6S)-5,6,7,8-tetrahydrofolate [RHEA:22192]

Sub-pathway: N(1)-(5-phospho-D-ribosyl)glycinamide from 5-phospho-alpha-D-ribose 1-diphosphate
Step 1 of 2: amidophosphoribosyltransferase (EC 2.4.2.14). Genes: purF (ALO64_01856, A0A0P9UP53)
  5-phospho-beta-D-ribosylamine + L-glutamate + diphosphate = 5-phospho-alpha-D-ribose 1-diphosphate + L-glutamine + H2O [RHEA:14905]
Step 2 of 2: phosphoribosylamine--glycine ligase (EC 6.3.4.13). Genes: purD (ALO64_05361, A0A0P9URE0)
  5-phospho-beta-D-ribosylamine + glycine + ATP = N(1)-(5-phospho-beta-D-ribosyl)glycinamide + ADP + phosphate + H(+) [RHEA:17453]

Sub-pathway: N(2)-formyl-N(1)-(5-phospho-D-ribosyl)glycinamide from N(1)-(5-phospho-D-ribosyl)glycinamide (10-formyl THF route)
Step 1 of 1: phosphoribosylglycinamide formyltransferase 1 (EC 2.1.2.2). Genes: purN (ALO64_00678, A0A0P9UVF0)
  N(1)-(5-phospho-beta-D-ribosyl)glycinamide + (6R)-10-formyltetrahydrofolate = N(2)-formyl-N(1)-(5-phospho-beta-D-ribosyl)glycinamide + (6S)-5,6,7,8-tetrahydrofolate + H(+) [RHEA:15053]

Sub-pathway: N(2)-formyl-N(1)-(5-phospho-D-ribosyl)glycinamide from N(1)-(5-phospho-D-ribosyl)glycinamide (formate route)
Step 1 of 1: phosphoribosylglycinamide formyltransferase 2 (EC 6.3.1.21). Genes: purT (ALO64_03583, A0A0P9ZWN2)
  N(1)-(5-phospho-beta-D-ribosyl)glycinamide + formate + ATP = N(2)-formyl-N(1)-(5-phospho-beta-D-ribosyl)glycinamide + ADP + phosphate + H(+) [RHEA:24829]

Sub-pathway: 5-amino-1-(5-phospho-D-ribosyl)imidazole from N(2)-formyl-N(1)-(5-phospho-D-ribosyl)glycinamide
Step 1 of 2: phosphoribosylformylglycinamidine synthase (EC 6.3.5.3). Genes: purL (ALO64_05160, A0A0P9U2W6)
  N(2)-formyl-N(1)-(5-phospho-beta-D-ribosyl)glycinamide + L-glutamine + ATP + H2O = 2-formamido-N(1)-(5-O-phospho-beta-D-ribosyl)acetamidine + L-glutamate + ADP + phosphate + H(+) [RHEA:17129]
Step 2 of 2: phosphoribosylformylglycinamidine cyclo-ligase (EC 6.3.3.1). Genes: purM (ALO64_00677, A0A0P9W2R8)
  2-formamido-N(1)-(5-O-phospho-beta-D-ribosyl)acetamidine + ATP = 5-amino-1-(5-phospho-beta-D-ribosyl)imidazole + ADP + phosphate + H(+) [RHEA:23032]

Sub-pathway: 5-amino-1-(5-phospho-D-ribosyl)imidazole-4-carboxylate from 5-amino-1-(5-phospho-D-ribosyl)imidazole (N5-CAIR route)
Step 1 of 2: 5-(carboxyamino)imidazole ribonucleotide synthase (EC 6.3.4.18). Genes: purK (ALO64_04061, A0A0N8S0M8)
  5-amino-1-(5-phospho-beta-D-ribosyl)imidazole + hydrogencarbonate + ATP = 5-carboxyamino-1-(5-phospho-D-ribosyl)imidazole + ADP + phosphate + 2 H(+) [RHEA:19317]
Step 2 of 2: 5-(carboxyamino)imidazole ribonucleotide mutase (EC 5.4.99.18). Genes: purE (ALO64_04060, A0A0P9W8L3)
  5-carboxyamino-1-(5-phospho-D-ribosyl)imidazole + H(+) = 5-amino-1-(5-phospho-D-ribosyl)imidazole-4-carboxylate [RHEA:13193]

Sub-pathway: 5-amino-1-(5-phospho-D-ribosyl)imidazole-4-carboxamide from 5-amino-1-(5-phospho-D-ribosyl)imidazole-4-carboxylate
Step 1 of 2: phosphoribosylaminoimidazolesuccinocarboxamide synthase (EC 6.3.2.6). Genes: purC (ALO64_02544, A0A0P9UJK7)
  5-amino-1-(5-phospho-D-ribosyl)imidazole-4-carboxylate + L-aspartate + ATP = (2S)-2-[5-amino-1-(5-phospho-beta-D-ribosyl)imidazole-4-carboxamido]succinate + ADP + phosphate + 2 H(+) [RHEA:22628]
Step 2 of 2: adenylosuccinate lyase (EC 4.3.2.2). Genes: ALO64_03623 (A0A0P9UUW4)
  N(6)-(1,2-dicarboxyethyl)-AMP = fumarate + AMP [RHEA:16853]
  (2S)-2-[5-amino-1-(5-phospho-beta-D-ribosyl)imidazole-4-carboxamido]succinate = 5-amino-1-(5-phospho-beta-D-ribosyl)imidazole-4-carboxamide + fumarate [RHEA:23920]

Sub-pathway: formate from 10-formyl-5,6,7,8-tetrahydrofolate
Step 1 of 1: formyltetrahydrofolate deformylase (EC 3.5.1.10). Genes: purU (ALO64_05414, A0A0P9UMX5), purU (ALO64_01754, A0A0P9XDF3)
  (6R)-10-formyltetrahydrofolate + H2O = (6S)-5,6,7,8-tetrahydrofolate + formate + H(+) [RHEA:19833]

Pathway: IMP biosynthesis via de novo pathway (purine metabolism) in Pseudomonas meliae.
